# Buchnera aphidicola str. APS (Acyrthosiphon pisum)

Carbohydrate-active enzymes of this genome, by CAZy family (locus or protein name [GenBank protein]).
Taxonomy ID: 107806
Lineage: cellular organisms; Bacteria; Pseudomonadati; Pseudomonadota; Gammaproteobacteria; Enterobacterales; Erwiniaceae; Buchnera; Buchnera aphidicola; Buchnera aphidicola (Acyrthosiphon pisum)
Glycoside Hydrolases (GH) in 2 proteins; GlycosylTransferases (GT) in 3 proteins

GH23
  MltE [BAB12974.1]
GH102
  MltA [BAB13155.1]
GT28
  MurG [BAB12932.1]
GT51
  BU200 (MrcB) [BAB12917.1]
GT119
  cell division protein ftsW [BAB12933.1]